Glycolysis / Gluconeogenesis in Agrobacterium vitis S4
Subsystem of EMBL GEMs Agrobacterium vitis S4, a genome-scale metabolic model of Agrobacterium vitis S4. It holds 18 reactions and 28 genes.
The model file names no subsystems; reactions are grouped by the subsystem or pathway that their identifiers have in BiGG, VMH, KEGG or MetaCyc, so a group may be only a fragment of its pathway.

reaction | equation | compartment | EC | gene rule | PMID
Alcohol dehydrogenase (ethanol, NADP) | Ethanol + NADP+ <-> Acetaldehyde + H+ + NADPH | cytosol | 1.1.1.1, 1.1.1.184, 1.1.1.2 | WP_015916819.1 | -
Enolase | D-Glycerate 2-phosphate <-> H2O + Phosphoenolpyruvate | cytosol | 4.2.1.11 | WP_015915924.1 | -
Pyruvate kinase | ADP + H+ + Phosphoenolpyruvate -> ATP + Pyruvate | cytosol | 2.7.1.40 | WP_012654198.1 or WP_015915283.1 or WP_015915518.1 or WP_015917065.1 | -
L-lactate dehydrogenase | L-Lactate + NAD+ <-> H+ + NADH + Pyruvate | cytosol | 1.1.1.27 | WP_015917379.1 | -
Fructose-bisphosphatase | D-Fructose 1,6-bisphosphate + H2O -> D-Fructose 6-phosphate + Phosphate | cytosol | 3.1.3.11 | WP_015917103.1 | -
Glucose-6-phosphate isomerase | D-Glucose 6-phosphate <-> D-Fructose 6-phosphate | cytosol | 5.3.1.9 | WP_015914805.1 | -
Hexokinase (D-glucose:ATP) | ATP + D-Glucose -> ADP + D-Glucose 6-phosphate + H+ | cytosol | 2.7.1.2 | WP_012653693.1 or WP_012653719.1 or WP_012654681.1 or WP_015915982.1 | -
PEPCK re | GTP + Oxaloacetate -> CO2 + GDP + Phosphoenolpyruvate | cytosol | 4.1.1.32 | WP_012654534.1 | -
Phosphoglycerate mutase | D-Glycerate 2-phosphate <-> 3-Phospho-D-glycerate | cytosol | 5.4.2.12 | WP_012653794.1 or WP_012654678.1 or WP_015915146.1 | -
Phosphoglycerate kinase | 3-Phospho-D-glycerate + ATP <-> 3-Phospho-D-glyceroyl phosphate + ADP | cytosol | 2.7.2.3 | WP_015917041.1 | -
Glyceraldehyde-3-phosphate dehydrogenase | Glyceraldehyde 3-phosphate + NAD+ + Phosphate <-> 3-Phospho-D-glyceroyl phosphate + H+ + NADH | cytosol | 1.2.1.59 | WP_015917033.1 | -
Triose-phosphate isomerase | Dihydroxyacetone phosphate <-> Glyceraldehyde 3-phosphate | cytosol | 5.3.1.1 | WP_015916019.1 or WP_015917041.1 | -
1,4-alpha-glucan branching enzyme (glycogen -> bglycogen) | Glycogen -> Branching glycogen | cytosol | 2.4.1.18 | WP_012653906.1 or WP_015917114.1 | -
Glycogen phosphorylase | Branching glycogen + Phosphate -> D-Glucose 1-phosphate | cytosol | 2.4.1.1 | WP_015917113.1 | -
Glucose-1-phosphate adenylyltransferase | ATP + D-Glucose 1-phosphate + H+ -> ADPglucose + Diphosphate | cytosol | 2.7.7.27 | WP_015917091.1 or WP_015917115.1 | -
Glycogen synthase (ADPGlc) | ADPglucose -> ADP + Glycogen + H+ | cytosol | 2.4.1.21 | WP_012653465.1 | -
Glycogen phosphorylase | Glycogen + Phosphate -> D-Glucose 1-phosphate | cytosol | - | WP_012653864.1 or WP_015917113.1 or WP_015917114.1 | -
Glycogen debranching enzyme (bglycogen -> glycogen) | Branching glycogen -> Glycogen | cytosol | 2.4.1.18 | WP_015914808.1 | -

Genes: WP_015916819.1, WP_015915924.1, WP_015917103.1, WP_015917033.1, WP_012653906.1, WP_015917114.1, WP_012653864.1, WP_015917113.1, WP_012653465.1, WP_015914808.1, WP_015917091.1, WP_015917115.1, WP_012653693.1, WP_012653719.1, WP_012654681.1, WP_015915982.1, WP_015917379.1, WP_012654534.1, WP_015914805.1, WP_015917041.1, WP_012653794.1, WP_012654678.1, WP_015915146.1, WP_012654198.1, WP_015915283.1, WP_015915518.1, WP_015917065.1, WP_015916019.1